Pathway: alpha-Linolenic acid metabolism - Hetaerina americana (American ruby spot damselfly)
KEGG pathway hamr00592
Organism: Hetaerina americana (American ruby spot damselfly) (Eukaryotes > Animals > Insects > other Insecta)
Derived from the reference map by orthology, which does not show that the pathway is active here.
Class: Metabolism > Lipid metabolism

Reactions
- Phosphatidylcholine => (9Z,12Z,15Z)-Octadecatrienoic acid. Phosphatidylcholine + H2O <=> 1-Acyl-sn-glycero-3-phosphocholine + (9Z,12Z,15Z)-Octadecatrienoic acid (R07859, EC 3.1.1.4). Catalysed by secretory phospholipase A2: 139693917, 139694134; phospholipase B1, membrane-associated: 139686860, 139700854, 139700856, 139701120, 139701121; cytosolic phospholipase A2: 139695306; calcium-independent phospholipase A2: 139686354.

Other genes on the map
- ACOX1 (139688058): (RefSeq) acyl-coenzyme
- 139689697: peroxisomal acyl-coenzyme
- 139689698: peroxisomal acyl-coenzyme
